# Sphingolipid metabolism - Phaeodactylum tricornutum
KEGG pathway pti00600
Organism: Phaeodactylum tricornutum (Eukaryotes > Protists > Stramenopiles > Diatoms)
Derived from the reference map by orthology, which does not show that the pathway is active here.
Class: Metabolism > Lipid metabolism

## Sphingosine degradation (module M00100, complete in this genome)
1. Sphingosine => Sphingosine 1-phosphate. Sphingosine + ATP <=> Sphingosine 1-phosphate + ADP (R01926, EC 2.7.1.91). Catalysed by sphingosine kinase: PHATRDRAFT_44806.
2. Sphingosine 1-phosphate => Ethanolamine phosphate. Sphingosine 1-phosphate <=> Ethanolamine phosphate + Hexadecenal (R06516, EC 4.1.2.27). Catalysed by sphinganine-1-phosphate aldolase: PHATRDRAFT_15730.

## Sphingosine biosynthesis (module M00099, partly present)
1. Palmitoyl-CoA => 3-Dehydrosphinganine. Palmitoyl-CoA + L-Serine <=> 3-Dehydrosphinganine + CoA + CO2 (R01281, EC 2.3.1.50). Catalysed by serine palmitoyltransferase: PHATR_10378, PHATR_41807.
2. 3-Dehydrosphinganine => Sphinganine. Sphinganine + NADP+ <=> 3-Dehydrosphinganine + NADPH + H+ (R02978, EC 1.1.1.102). Catalysed by 3-dehydrosphinganine reductase: PHATRDRAFT_48977.
3. Sphinganine => Dihydroceramide. Reaction R06517. No gene is listed for this step.
4. Dihydroceramide => N-Acylsphingosine. Dihydroceramide + 2 Ferrocytochrome b5 + Oxygen + 2 H+ <=> N-Acylsphingosine + 2 Ferricytochrome b5 + 2 H2O (R06519, EC 1.14.19.17). Catalysed by sphingolipid 4-desaturase/C4-monooxygenase: PHATRDRAFT_22677.
5. N-Acylsphingosine => Sphingosine. N-Acylsphingosine + H2O <=> Fatty acid + Sphingosine (R01494, EC 3.5.1.23). Catalysed by neutral ceramidase: PHATRDRAFT_20082.

## Further reactions
- Dihydroceramide => Sphinganine. Dihydroceramide + H2O <=> Fatty acid + Sphinganine (R06518, EC 3.5.1.23). Catalysed by neutral ceramidase: PHATRDRAFT_20082.
- Sphinganine => Sphinganine 1-phosphate. ATP + Sphinganine <=> ADP + Sphinganine 1-phosphate (R02976, EC 2.7.1.91). Catalysed by sphingosine kinase: PHATRDRAFT_44806.
- Sphinganine 1-phosphate => Ethanolamine phosphate. Sphinganine 1-phosphate <=> Ethanolamine phosphate + Hexadecanal (R02464, EC 4.1.2.27). Catalysed by sphinganine-1-phosphate aldolase: PHATRDRAFT_15730.
- Phytoceramide => Phytosphingosine. Phytoceramide + H2O <=> Fatty acid + Phytosphingosine (R06528, EC 3.5.1.23). Catalysed by neutral ceramidase: PHATRDRAFT_20082.
- Glucosylceramide => N-Acylsphingosine. Glucosylceramide + H2O <=> D-Glucose + N-Acylsphingosine (R01498, EC 3.2.1.45). Catalysed by glucosylceramidase: PHATRDRAFT_54536.
- Gangliotriaosylceramide-II3 sulfate => Lactosylceramide sulfate. Gangliotriaosylceramide-II3 sulfate + H2O <=> Lactosylceramide sulfate + N-Acetyl-D-galactosamine (R12963, EC 3.2.1.52). Catalysed by hexosaminidase: PHATRDRAFT_49563.
- Globoside => alpha-D-Galactosyl-(1->4)-beta-D-galactosyl-(1->4)-beta-D-glucosyl-(1<->1)-ceramide. alpha-D-Galactosyl-(1->4)-beta-D-galactosyl-(1->4)-beta-D-glucosyl-(1<->1)-ceramide + N-Acetyl-D-galactosamine <=> Globoside + H2O (R04184, EC 3.2.1.52). Catalysed by hexosaminidase: PHATRDRAFT_49563.
- N-Acetyl-D-galactosaminyl-(N-acetylneuraminyl)-D-galactosyl-D-glucosylceramide => GM3. N-Acetyl-D-galactosaminyl-(N-acetylneuraminyl)-D-galactosyl-D-glucosylceramide + H2O <=> GM3 + N-Acetyl-D-galactosamine (R04586, EC 3.2.1.52). Catalysed by hexosaminidase: PHATRDRAFT_49563.
- GA2 => Lactosylceramide. GA2 + H2O <=> Lactosylceramide + N-Acetyl-D-galactosamine (R03492, EC 3.2.1.52). Catalysed by hexosaminidase: PHATRDRAFT_49563.
- D-Glucosylsphingosine => Sphingosine. D-Glucosylsphingosine + H2O <=> D-Glucose + Sphingosine (R13178, EC 3.2.1.45). Catalysed by glucosylceramidase: PHATRDRAFT_54536.

## Modules complete in this genome
- Sphingosine degradation (M00100)
